Organism: Mesoflavibacter profundi YC1039, genome GCF_014764305.1 (Bacteroidota); 3 of 11 orthologous groups of one pathway present.

- Gld, Glucose 1-dehydrogenase (COG2303; EC 1.1.5.9): IFB02_RS03230 (WP_106686947.1, 574 aa)
  a quinone + D-glucose = D-glucono-1,5-lactone + a quinol
- Gnl, Gluconolactonase (COG3386; EC 3.1.1.17): IFB02_RS07025 (WP_106687448.1, 334 aa), IFB02_RS09315 (WP_106687108.1, 361 aa)
  D-glucono-1,5-lactone + H2O = D-gluconate + H(+)
- Gad, Gluconate dehydratase (COG4948; EC 4.2.1.39): IFB02_RS13245 (WP_191072858.1, 344 aa)
  D-gluconate = 2-dehydro-3-deoxy-D-gluconate + H2O
Not found in this genome: Gdh (COG1063), GntK (COG3265), GntF (COG1070), CutA (COG1529), CutB (COG1319), CutC (COG2080), GckA (COG2379), GarK (COG1929)

Pathway or system: Non-phosphorylated Entner-Doudoroff pathway.
